Organism: Beutenbergia cavernae DSM 12333. Proteins placed by automatic annotation (unreviewed entries).

Sub-pathway: sirohydrochlorin from precorrin-2
Step 1 of 1: precorrin-2 dehydrogenase (EC 1.3.1.76). Genes: Bcav_2797 (C5BYE2)
  precorrin-2 + NAD(+) = sirohydrochlorin + NADH + 2 H(+) [RHEA:15613]

Pathway: siroheme biosynthesis (porphyrin-containing compound metabolism) in Beutenbergia cavernae DSM 12333.
